Organism: Origma solitaria. Proteins placed by automatic annotation (unreviewed entries).

Sub-pathway: (N(omega)-L-arginino)succinate from L-aspartate and L-citrulline
Step 1 of 1: argininosuccinate synthase (EC 6.3.4.5). Genes: Ass1 (ORISOL_R09153, A0A7K6D6Q4)
  L-citrulline + L-aspartate + ATP = 2-(N(omega)-L-arginino)succinate + AMP + diphosphate + H(+) [RHEA:10932]

Pathway: urea cycle (nitrogen metabolism) in Origma solitaria.
